Pathway: Valine, leucine and isoleucine degradation - Dokdonella aquatica MW10
KEGG pathway daqt00280
Organism: Dokdonella aquatica MW10 (Prokaryotes > Bacteria > other Gammaproteobacteria > Lysobacterales)
Genes are placed on KEGG's reference pathway by orthology. The organism may not use every step.
Only part of this genome's gene assignments is listed here.
Class: Metabolism > Amino acid metabolism

[Reactions]
- 4-Methyl-2-oxopentanoate + Thiamin diphosphate => 3-Methyl-1-hydroxybutyl-ThPP. 4-Methyl-2-oxopentanoate + Thiamin diphosphate <=> 3-Methyl-1-hydroxybutyl-ThPP + CO2 (R07601, EC 1.2.4.4). Catalysed by 2-oxoisovalerate dehydrogenase E1 component subunit alpha: pdhA (ACQQ2N_09975).
- 3-Methyl-1-hydroxybutyl-ThPP + Enzyme N6-(lipoyl)lysine <=> [Dihydrolipoyllysine-residue (2-methylpropanoyl)transferase] S-(3-methylbutanoyl)dihydrolipoyllysine + Thiamin diphosphate (R07602, EC 1.2.4.4). Catalysed by 2-oxoisovalerate dehydrogenase E1 component subunit alpha: pdhA.
- Enzyme N6-(dihydrolipoyl)lysine => Enzyme N6-(lipoyl)lysine. Enzyme N6-(dihydrolipoyl)lysine + NAD+ <=> Enzyme N6-(lipoyl)lysine + NADH + H+ (R07618, EC 1.8.1.4). Catalysed by dihydrolipoyl dehydrogenase: lpdA (ACQQ2N_20975).
- 3-Methyl-2-oxobutanoic acid + Thiamin diphosphate => 2-Methyl-1-hydroxypropyl-ThPP. 3-Methyl-2-oxobutanoic acid + Thiamin diphosphate <=> 2-Methyl-1-hydroxypropyl-ThPP + CO2 (R07599, EC 1.2.4.4). Catalysed by 2-oxoisovalerate dehydrogenase E1 component subunit alpha: pdhA.
- 2-Methyl-1-hydroxypropyl-ThPP + Enzyme N6-(lipoyl)lysine <=> [Dihydrolipoyllysine-residue (2-methylpropanoyl)transferase] S-(2-methylpropanoyl)dihydrolipoyllysine + Thiamin diphosphate (R07600, EC 1.2.4.4). Catalysed by 2-oxoisovalerate dehydrogenase E1 component subunit alpha: pdhA.
- (S)-3-Methyl-2-oxopentanoic acid + Thiamin diphosphate => 2-Methyl-1-hydroxybutyl-ThPP. (S)-3-Methyl-2-oxopentanoic acid + Thiamin diphosphate <=> 2-Methyl-1-hydroxybutyl-ThPP + CO2 (R07603, EC 1.2.4.4). Catalysed by 2-oxoisovalerate dehydrogenase E1 component subunit alpha: pdhA.
- Enzyme N6-(lipoyl)lysine + 2-Methyl-1-hydroxybutyl-ThPP => [Dihydrolipoyllysine-residue (2-methylpropanoyl)transferase] S-(2-methylbutanoyl)dihydrolipoyllysine + Thiamin diphosphate. 2-Methyl-1-hydroxybutyl-ThPP + Enzyme N6-(lipoyl)lysine <=> [Dihydrolipoyllysine-residue (2-methylpropanoyl)transferase] S-(2-methylbutanoyl)dihydrolipoyllysine + Thiamin diphosphate (R07604, EC 1.2.4.4). Catalysed by 2-oxoisovalerate dehydrogenase E1 component subunit alpha: pdhA.
